EMBL GEMs Paracoccus sanguinis DSM 29303: Arginine and proline metabolism
Organism: Paracoccus sanguinis DSM 29303
27 reactions and 25 genes.
The model file names no subsystems; reactions are grouped by the subsystem or pathway that their identifiers have in BiGG, VMH, KEGG or MetaCyc, so a group may be only a fragment of its pathway.

1. Acetylornithine deacetylase, EC 3.5.1.16
   N2-Acetyl-L-ornithine + H2O => Acetate + Ornithine  (cytosol)

2. Ornithine carbamoyltransferase, EC 2.1.3.3
   Carbamoyl phosphate + Ornithine <=> L-Citrulline + H+ + Phosphate  (cytosol)
   Genes: WP_036704815.1

3. Argininosuccinate synthase, EC 6.3.4.5
   L-Aspartate + ATP + L-Citrulline => AMP + N(omega)-(L-Arginino)succinate + H+ + Diphosphate  (cytosol)
   Genes: WP_036736682.1

4. Argininosuccinate lyase, EC 4.3.2.1
   N(omega)-(L-Arginino)succinate <=> L-Arginine + Fumarate  (cytosol)
   Genes: WP_036735210.1

5. Ornithine cyclodeaminase, EC 4.3.1.12
   Ornithine => Ammonium + L-Proline  (cytosol)
   Genes: WP_081962640.1

6. Proline dehydrogenase, EC 1.5.99.8
   Flavin adenine dinucleotide oxidized + L-Proline => 1-Pyrroline-5-carboxylate + Flavin adenine dinucleotide reduced + H+  (cytosol)
   Genes: WP_036731980.1

7. 1-pyrroline-5-carboxylate dehydrogenase, EC 1.5.1.12
   1-Pyrroline-5-carboxylate + 2 H2O + Nicotinamide adenine dinucleotide => L-Glutamate + H+ + Nicotinamide adenine dinucleotide - reduced  (cytosol)
   Genes: WP_036731980.1

8. N-acetylglutamate synthase, EC 2.3.1.1
   Acetyl-CoA + L-Glutamate => N-Acetyl-L-glutamate + Coenzyme A + H+  (cytosol)
   Genes: WP_036735318.1

9. Acetylglutamate kinase, EC 2.7.2.8
   N-Acetyl-L-glutamate + ATP => N-Acetyl-L-glutamyl 5-phosphate + ADP  (cytosol)
   Genes: WP_036736718.1

10. N-acetyl-g-glutamyl-phosphate reductase, EC 1.2.1.38
   N-Acetyl-L-glutamate 5-semialdehyde + Nicotinamide adenine dinucleotide phosphate + Phosphate <=> N-Acetyl-L-glutamyl 5-phosphate + H+ + Nicotinamide adenine dinucleotide phosphate - reduced  (cytosol)
   Genes: WP_036735753.1

11. Acetylornithine transaminase, EC 2.6.1.11
   N2-Acetyl-L-ornithine + 2-Oxoglutarate <=> N-Acetyl-L-glutamate 5-semialdehyde + L-Glutamate  (cytosol)
   Genes: WP_036736454.1

12. Glutamate 5-kinase, EC 2.7.2.11
   ATP + L-Glutamate => ADP + L-Glutamate 5-phosphate  (cytosol)
   Genes: WP_036733766.1

13. Glutamate-5-semialdehyde dehydrogenase, EC 1.2.1.41
   L-Glutamate 5-phosphate + H+ + Nicotinamide adenine dinucleotide phosphate - reduced => L-Glutamate 5-semialdehyde + Nicotinamide adenine dinucleotide phosphate + Phosphate  (cytosol)
   Genes: WP_036735061.1

14. L-glutamate 5-semialdehyde dehydratase (spontaneous)
   L-Glutamate 5-semialdehyde => 1-Pyrroline-5-carboxylate + H+ + H2O  (cytosol)
   Genes: none (spontaneous)

15. Pyrroline-5-carboxylate reductase, EC 1.5.1.2
   1-Pyrroline-5-carboxylate + 2 H+ + Nicotinamide adenine dinucleotide phosphate - reduced => Nicotinamide adenine dinucleotide phosphate + L-Proline  (cytosol)
   Genes: WP_036735431.1

16. Pyrroline-5-carboxylate reductase(nadh), EC 1.5.99.8
   1-Pyrroline-5-carboxylate + 2 H+ + Nicotinamide adenine dinucleotide - reduced => Nicotinamide adenine dinucleotide + L-Proline  (cytosol)
   Genes: WP_036735431.1

17. Ornithine Decarboxylase, EC 4.1.1.17
   H+ + Ornithine => CO2 + Putrescine  (cytosol)
   Genes: WP_036733248.1

18. Putrescine Transaminase, EC 2.6.1.82
   2-Oxoglutarate + Putrescine => 4-Aminobutanal + L-Glutamate  (cytosol)

19. Aminobutyraldehyde dehydrogenase, EC 1.2.1.3
   4-Aminobutanal + H2O + Nicotinamide adenine dinucleotide => 4-Aminobutanoate + 2 H+ + Nicotinamide adenine dinucleotide - reduced  (cytosol)
   Genes: WP_036732415.1 or WP_036735235.1

20. 4-aminobutyrate transaminase, EC 2.6.1.19
   4-Aminobutanoate + 2-Oxoglutarate => L-Glutamate + Succinic semialdehyde  (cytosol)
   Genes: WP_036730963.1 or WP_036736454.1 or WP_052176367.1

21. Succinate-semialdehyde dehydrogenase (NAD), EC 1.2.1.24
   H2O + Nicotinamide adenine dinucleotide + Succinic semialdehyde => 2 H+ + Nicotinamide adenine dinucleotide - reduced + Succinate  (cytosol)
   Genes: WP_036735235.1 or WP_036736210.1

22. Succinate-semialdehyde dehydrogenase (NADP), EC 1.2.1.79
   H2O + Nicotinamide adenine dinucleotide phosphate + Succinic semialdehyde => 2 H+ + Nicotinamide adenine dinucleotide phosphate - reduced + Succinate  (cytosol)
   Genes: WP_036732048.1 or WP_036735235.1 or WP_036736210.1

23. Ornithine transaminase, EC 2.6.1.13
   2-Oxoglutarate + Ornithine => L-Glutamate + L-Glutamate 5-semialdehyde  (cytosol)
   Genes: WP_036736454.1

24. Aminopeptidase (pro-gly)
   H2O + L-Prolinylglycine => Glycine + L-Proline  (cytosol)
   Genes: WP_036733646.1 or WP_036734860.1 or WP_036735548.1

25. Carbamoyl-phosphate synthase (glutamine-hydrolysing), EC 6.3.5.5
   2 ATP + L-Glutamine + H2O + Bicarbonate => 2 ADP + Carbamoyl phosphate + L-Glutamate + 2 H+ + Phosphate  (cytosol)
   Genes: WP_036735739.1 or WP_074826024.1 or (WP_036735739.1 and WP_074826024.1)

26. Glutathionylspermidine amidase, EC 3.5.1.-, 3.5.1.78
   Glutathionylspermidine + H2O => Reduced glutathione + Spermidine  (cytosol)
   Genes: WP_036735437.1

27. Glutathionylspermidine synthetase, EC 6.3.1.8, 6.3.1.9
   ATP + Reduced glutathione + Spermidine => ADP + Glutathionylspermidine + H+ + Phosphate  (cytosol)
   Genes: WP_036735437.1